Heme O biosynthesis in Cystobacter ferrugineus

Class: Porphyrin-containing compound metabolism. Proteins placed by automatic annotation (unreviewed entries).

Sub-pathway: heme O from protoheme
Step 1 of 1: heme o synthase (EC 2.5.1.141). Genes: ctaB (BON30_08690, A0A1L9BFI3)
  heme b + (2E,6E)-farnesyl diphosphate + H2O = Fe(II)-heme o + diphosphate [RHEA:28070]
